Ectoine biosynthesis in Aquisalibacillus elongatus

Class: Amine and polyamine biosynthesis. Proteins placed by automatic annotation (unreviewed entries).

Sub-pathway: L-ectoine from L-aspartate 4-semialdehyde
Step 1 of 3: diaminobutyrate--2-oxoglutarate transaminase (EC 2.6.1.76). Genes: EDC24_2332 (A0A3N5B6B9)
  L-2,4-diaminobutanoate + 2-oxoglutarate = L-aspartate 4-semialdehyde + L-glutamate [RHEA:11160]
Step 3 of 3: ectoine synthase (EC 4.2.1.108). Genes: ectC (EDC24_2331, A0A3N5B1P7)
  (2S)-4-acetamido-2-aminobutanoate = L-ectoine + H2O [RHEA:17281]
